Pathway: Oxidative phosphorylation - Heyndrickxia vini
KEGG pathway bvj00190
Organism: Heyndrickxia vini (Prokaryotes > Bacteria > Bacilli > Heyndrickxia)
The steps and any description are KEGG's general ones. This genome's genes are matched to them by orthology.
Only part of this genome's gene assignments is listed here.
Class: Metabolism > Energy metabolism

[Reactions]
- Succinate + Quinone => Fumarate + Hydroquinone. Quinone + Succinate <=> Hydroquinone + Fumarate (R02164, EC 1.3.5.1). Catalysed by succinate dehydrogenase flavoprotein subunit: sdhA (I5776_07175); succinate dehydrogenase iron-sulfur subunit: sdhB (I5776_07180).

[Other genes on the map]
- I5776_10950: cytochrome ubiquinol oxidase subunit I [K00425; EC 7.1.1.7]
- I5776_10945: cytochrome d ubiquinol oxidase subunit II [K00426; EC 7.1.1.7]
- atpB (I5776_19960): F-type H+-transporting ATPase subunit a [K02108]
- atpF (I5776_19950): F-type H+-transporting ATPase subunit b [K02109]
- atpE (I5776_19955): F-type H+-transporting ATPase subunit c [K02110]
- atpA (I5776_19940): F0F1 ATP synthase subunit alpha [K02111; EC 7.1.2.2, 7.2.2.1]
- atpD (I5776_19930): F0F1 ATP synthase subunit beta [K02112; EC 7.1.2.2, 7.2.2.1]
- I5776_19925: F0F1 ATP synthase subunit epsilon [K02114]
- I5776_02350: protoheme IX farnesyltransferase [K02257; EC 2.5.1.141]
- I5776_13395: protoheme IX farnesyltransferase [K02257; EC 2.5.1.141]
- I5776_13400: heme A synthase [K02259; EC 1.17.99.9]
- I5776_09375: b(o\/a)3-type cytochrome-c oxidase subunit 1 [K02274; EC 7.1.1.9]
- ctaD (I5776_13385): cytochrome c oxidase subunit I [K02274; EC 7.1.1.9]
- I5776_09380: cytochrome c oxidase subunit II [K02275; EC 7.1.1.9]
- coxB (I5776_13390): cytochrome c oxidase subunit II [K02275; EC 7.1.1.9]
- I5776_13380: cytochrome (ubi)quinol oxidase subunit III [K02276; EC 7.1.1.9]
- ctaF (I5776_13375): cytochrome c oxidase subunit IVB [K02277; EC 7.1.1.9]
- qoxA (I5776_15045): cytochrome aa3 quinol oxidase subunit II [K02826; EC 7.1.1.5]
- qoxB (I5776_15040): cytochrome aa3 quinol oxidase subunit I [K02827; EC 7.1.1.5]
- qoxC (I5776_15035): cytochrome aa3 quinol oxidase subunit III [K02828; EC 7.1.1.5]
- qoxD (I5776_15030): cytochrome aa3 quinol oxidase subunit IV [K02829; EC 7.1.1.5]
- I5776_06160: NAD(P)\/FAD-dependent oxidoreductase [K03885; EC 1.6.5.9]
- I5776_17655: NAD(P)\/FAD-dependent oxidoreductase [K03885; EC 1.6.5.9]
- I5776_09175: ubiquinol-cytochrome c reductase iron-sulfur subunit [K03886; EC 7.1.1.8]
- I5776_09180: cytochrome b6 [K03887; EC 7.1.1.8]
- I5776_09185: c-type cytochrome [K03888; EC 7.1.1.8]
- ppaX (I5776_05300): pyrophosphatase PpaX [K06019; EC 3.6.1.1]
- I5776_10180: manganese-dependent inorganic pyrophosphatase [K15986; EC 3.6.1.1]

[Modules complete in this genome]
- Cytochrome bc1 complex respiratory unit (M00151)
- Cytochrome c oxidase, prokaryotes (M00155)
- Cytochrome aa3-600 menaquinol oxidase (M00416)
- F-type ATPase, prokaryotes and chloroplasts (M00157)
